# Pyrimidine metabolism - Corynebacterium axilliensis
KEGG pathway caxi00240
Organism: Corynebacterium axilliensis (Prokaryotes > Bacteria > Actinomycetota > Corynebacterium)
Derived from the reference map by orthology, which does not show that the pathway is active here.
Only part of this genome's gene assignments is listed here.
Class: Metabolism > Nucleotide metabolism

Deoxyribonucleotide biosynthesis, ADP/GDP/CDP/UDP => dATP/dGTP/dCTP/dUTP (module M00053, partly present)
1. ADP => dADP. dADP + Thioredoxin disulfide + H2O <=> Thioredoxin + ADP (R02017, EC 1.17.4.1). Catalysed by ribonucleoside-diphosphate reductase alpha chain: nrdE (ACKFR8_06640).
2. dADP => dATP. ATP + dADP <=> ADP + dATP (R01137, EC 2.7.4.6). Catalysed by nucleoside-diphosphate kinase: ndk (ACKFR8_06110).
3. New starting compound: GDP => dGDP. dGDP + Thioredoxin disulfide + H2O <=> GDP + Thioredoxin (R02019, EC 1.17.4.1). Catalysed by ribonucleoside-diphosphate reductase alpha chain: nrdE.
4. dGDP => dGTP. ATP + dGDP <=> ADP + dGTP (R01857, EC 2.7.4.6). Catalysed by nucleoside-diphosphate kinase: ndk.
5. New starting compound: CDP => dCDP. dCDP + Thioredoxin disulfide + H2O <=> Thioredoxin + CDP (R02024, EC 1.17.4.1). Catalysed by ribonucleoside-diphosphate reductase alpha chain: nrdE.
6. dCDP <=> dCTP. ATP + dCDP <=> ADP + dCTP (R02326, EC 2.7.4.6). Catalysed by nucleoside-diphosphate kinase: ndk.
7. New starting compound: UDP => dUDP. dUDP + Thioredoxin disulfide + H2O <=> Thioredoxin + UDP (R02018, EC 1.17.4.1). Catalysed by ribonucleoside-diphosphate reductase alpha chain: nrdE.
8. dUDP <=> dUTP. ATP + dUDP <=> ADP + dUTP (R02331, EC 2.7.4.6). Catalysed by nucleoside-diphosphate kinase: ndk.

Pyrimidine ribonucleotide biosynthesis, UMP => UDP/UTP,CDP/CTP (module M00052, partly present)
1. UMP <=> UDP. ATP + UMP <=> ADP + UDP (R00158, EC 2.7.4.22). Catalysed by uridylate kinase: pyrH (ACKFR8_04205).
2. UDP <=> UTP. ATP + UDP <=> ADP + UTP (R00156, EC 2.7.4.6). Catalysed by nucleoside-diphosphate kinase: ndk.
3. UTP => CTP. Reaction R00571 or R00573.
4. CTP <=> CDP. ATP + CDP <=> ADP + CTP (R00570, EC 2.7.4.6). Catalysed by nucleoside-diphosphate kinase: ndk.

Further reactions
* L-Glutamine => Carbamoyl phosphate. 2 ATP + L-Glutamine + HCO3- + H2O <=> 2 ADP + Orthophosphate + L-Glutamate + Carbamoyl phosphate (R00575, EC 6.3.5.5). Catalysed by carbamoyl-phosphate synthase large subunit: carB (ACKFR8_02250).
* Orotate + 5-Phospho-alpha-D-ribose 1-diphosphate <=> Orotidine 5'-phosphate. Orotidine 5'-phosphate + Diphosphate <=> Orotate + 5-Phospho-alpha-D-ribose 1-diphosphate (R01870, EC 2.4.2.10). Catalysed by orotate phosphoribosyltransferase: pyrE (ACKFR8_07670).
* dTDP <=> dTTP. ATP + dTDP <=> ADP + dTTP (R02093, EC 2.7.4.6). Catalysed by nucleoside-diphosphate kinase: ndk.
* Uracil => UMP. UMP + Diphosphate <=> Uracil + 5-Phospho-alpha-D-ribose 1-diphosphate (R00966, EC 2.4.2.9). Catalysed by uracil phosphoribosyltransferase: upp (ACKFR8_11590).
* 2'-Deoxy-5-hydroxymethylcytidine-5'-diphosphate => 2'-Deoxy-5-hydroxymethylcytidine-5'-triphosphate. 2'-Deoxy-5-hydroxymethylcytidine-5'-diphosphate + ATP <=> 2'-Deoxy-5-hydroxymethylcytidine-5'-triphosphate + ADP (R00139, EC 2.7.4.6). Catalysed by nucleoside-diphosphate kinase: ndk.
* dCTP => dUTP. dCTP + H2O <=> dUTP + Ammonia (R02325, EC 3.5.4.13). Catalysed by dCTP deaminase: dcd (ACKFR8_07895).
